Lipoprotein biosynthesis (signal peptide cleavage) in Mesobacillus selenatarsenatis SF-1

Class: Protein modification. Proteins placed by automatic annotation (unreviewed entries).

Other members. Genes: lspA (SAMD00020551_2376, A0A0A8X2Q7)
